Proline biosynthesis in Paeniglutamicibacter Y32M11

Genome GCF_019285735.1 (Actinomycetota); 4 of 4 orthologous groups present.

- ProB, Glutamate 5-kinase (COG0263; EC 2.7.2.11): KUF55_RS07935 (WP_132363518.1, 379 aa)
- ProA, Gamma-glutamyl phosphate reductase (COG0014; EC 1.2.1.41): KUF55_RS07940 (WP_218818518.1, 439 aa)
- ProC, Pyrroline-5-carboxylate reductase (COG0345; EC 1.5.1.2): KUF55_RS13275 (WP_132358997.1, 286 aa)
- OCDMu, Ornithine cyclodeaminase (COG2423; EC 4.3.1.12): KUF55_RS16695 (WP_218817362.1, 376 aa)
